Organism: Rattus norvegicus (translated from human by orthology)
Evidence: text mining, prediction, high-throughput screens or automatic expansion of pathway diagrams; not curated as such by hand

Text-mined or predicted regulation:
1. F7FJ32 acts on [this gene product] [NetworKIN; PMID 17570479]
2. Prkca acts on [this gene product] [NetworKIN; PMID 17570479]
3. Rps6ka3 acts on [this gene product] [NetworKIN; PMID 17570479]
4. Transcription factors without a cited paper, each regulates transcription of [this gene product]: A0A8I5ZMQ8 [ARACNe-GTEx, PAZAR, DoRothEA confidence D]; E2f4, Egr1, Ets1, Fos, Gata2, Hnf4a, Spi1, Tfap2c [PAZAR, DoRothEA confidence D]; Nr2c2 [HOCOMOCO, ReMap, DoRothEA confidence C]; Snapc4 [ReMap, DoRothEA confidence D]

Target: Ebag9
Identifier: A0A8I6AKF8